Mycolic acid biosynthesis - Brachybacterium vulturis
KEGG pathway brz00074
Organism: Brachybacterium vulturis (Prokaryotes > Bacteria > Actinomycetota > Brachybacterium)
The steps and any description are KEGG's general ones. This genome's genes are matched to them by orthology.
Only part of this genome's gene assignments is listed here.
Class: Metabolism > Lipid metabolism

Reactions:
  Acetyl-CoA => Malonyl-CoA. ATP + Acetyl-CoA + HCO3- <=> ADP + Orthophosphate + Malonyl-CoA (R00742, EC 6.4.1.2). Catalysed by acetyl-CoA/propionyl-CoA/long-chain acyl-CoA carboxylase, biotin carboxylase, biotin carboxyl carrier protein: CFK38_08365.
  Malonyl-CoA + Acyl-carrier protein => Malonyl-[acyl-carrier protein]. Malonyl-CoA + Acyl-carrier protein <=> CoA + Malonyl-[acyl-carrier protein] (R01626, EC 2.3.1.39). Catalysed by [acyl-carrier-protein] S-malonyltransferase: CFK38_10490.
  Very-long-chain acyl-CoA => Very-long-chain alpha-carboxyacyl-CoA. ATP + Very-long-chain acyl-CoA + HCO3- <=> ADP + Orthophosphate + Very-long-chain alpha-carboxyacyl-CoA (R13256, EC 6.4.1.-). Catalysed by acetyl-CoA/propionyl-CoA/long-chain acyl-CoA carboxylase, biotin carboxylase, biotin carboxyl carrier protein: CFK38_08365; propionyl-CoA/long-chain acyl-CoA carboxylase carboxyl transferase subunit: CFK38_08385.
  Apo-[acyl-carrier protein] => Acyl-carrier protein. CoA + Apo-[acyl-carrier protein] <=> Adenosine 3',5'-bisphosphate + Acyl-carrier protein (R01625, EC 2.7.8.7). Catalysed by holo-[acyl-carrier protein] synthase: CFK38_07185.
